Methylglyoxal degradation in Providencia stuartii

Class: Secondary metabolite metabolism. Proteins placed by automatic annotation (unreviewed entries).

Sub-pathway: (R)-lactate from methylglyoxal
Step 1 of 2: lactoylglutathione lyase (EC 4.4.1.5). Genes: A3Q29_09920 (A0A1S1HKH9)
  (R)-S-lactoylglutathione = methylglyoxal + glutathione [RHEA:19069]
Step 2 of 2: hydroxyacylglutathione hydrolase (EC 3.1.2.6). Genes: gloB (A3Q29_03000, A0A1S1HS56)
  an S-(2-hydroxyacyl)glutathione + H2O = a 2-hydroxy carboxylate + glutathione + H(+) [RHEA:21864]
